Glycogen biosynthesis in Enterobacillus tribolii

Class: Glycan biosynthesis. Proteins placed by automatic annotation (unreviewed entries).

Member: glucose-1-phosphate adenylyltransferase (EC 2.7.7.27). Genes: glgC (C8D90_10397, A0A370QTX3), glgC (C8D90_103101, A0A370QU55)
  alpha-D-glucose 1-phosphate + ATP + H(+) = ADP-alpha-D-glucose + diphosphate [RHEA:12120]
Member: starch synthase (EC 2.4.1.21). Genes: glgA (C8D90_103102, A0A370QTY3)
  [(1->4)-alpha-D-glucosyl](n) + ADP-alpha-D-glucose = [(1->4)-alpha-D-glucosyl](n+1) + ADP + H(+) [RHEA:18189]
Other members. Genes: glgB (C8D90_10399, A0A370QTX9)
